Plant organogenesis > flower formation > autonomous floral-promotion pathway > post-transcriptional regulator *(HUA2)
Solanum tuberosum, MapMan bin assignment (Mercator4 v7, UniTato)

Identifier: 29.5.2.8
Parent bin: Plant organogenesis > flower formation > autonomous floral-promotion pathway

Genes assigned to this bin (2):
- Soltu.DM.02G001720
- Soltu.DM.09G019290
